# AA77G00014 targets

Organism: Aethionema arabicum
Source: PlantRegMap
Method: promoter scan with the factor's binding motif, no further support

Genes with the motif in their promoter (373):
AA1006G00001, AA1016G00002, AA102G00072, AA102G00096, AA102G00158, AA102G00208, AA102G00210, AA102G00212, AA102G00267, AA102G00271, AA102G00328, AA102G00333, AA105G00014, AA107G00004, AA10G00347, AA10G00368, AA114G00011, AA114G00013, AA11G00012, AA11G00057, AA11G00062, AA11G00109, AA123G00130, AA123G00163, AA123G00164,
AA129G00011, AA12G00057, AA12G00113, AA12G00179, AA12G00222, AA131G00032, AA131G00045, AA133G00003, AA13G00011, AA13G00024, AA13G00135, AA13G00149, AA14G00070, AA151G00009, AA154G00014, AA15G00021, AA15G00067, AA15G00079, AA15G00092, AA15G00140, AA15G00141, AA15G00194, AA15G00195, AA15G00277, AA15G00295,
AA160G00005, AA169G00002, AA16G00125, AA179G00003, AA17G00085, AA18G00072, AA18G00144, AA18G00167, AA193G00008, AA19G00087, AA19G00120, AA19G00123, AA19G00190, AA19G00321, AA19G00420, AA1G00049, AA1G00057, AA1G00089, AA1G00122, AA1G00149, AA1G00160, AA205G00001, AA20G00082, AA211G00003, AA21G00003,
AA21G00023, AA21G00120, AA21G00176, AA21G00217, AA21G00401, AA21G00410, AA21G00471, AA22G00052, AA22G00062, AA22G00091, AA22G00092, AA231G00015, AA23G00029, AA245G00011, AA255G00008, AA25G00084, AA26G00024, AA26G00104, AA26G00382, AA26G00383, AA26G00411, AA26G00421, AA26G00496, AA26G00516, AA26G00520,
AA26G00568, AA26G00677, AA26G00684, AA26G00697, AA26G00709, AA26G00710, AA26G00724, AA26G00825, AA26G00831, AA273G00001, AA288G00004, AA29G00084, AA29G00095, AA29G00198, AA29G00268, AA29G00315, AA29G00320, AA2G00016, AA2G00023, AA2G00070, AA2G00148, AA2G00220, AA2G00223, AA303G00003, AA304G00006,
AA30G00072, AA30G00138, AA30G00212, AA30G00230, AA30G00315, AA30G00350, AA30G00373, AA311G00007, AA312G00009, AA31G00046, AA31G00088, AA31G00120, AA31G00354, AA31G00379, AA31G00428, AA31G00604, AA31G00642, AA31G00695, AA31G00708, AA31G00709, AA31G00729, AA32G00745, AA32G00923, AA32G01026, AA32G01112,
AA32G01170, AA33G00001, AA33G00061, AA33G00215, AA34G00026, AA34G00027, AA34G00028, AA34G00029, AA34G00030, AA356G00004, AA37G00037, AA37G00137, AA37G00146, AA38G00002, AA38G00014, AA38G00043, AA38G00082, AA39G00054, AA39G00055, AA39G00058, AA39G00069, AA39G00083, AA39G00086, AA39G00112, AA39G00182,
AA39G00214, AA39G00218, AA39G00252, AA39G00281, AA39G00285, AA39G00341, AA39G00374, AA39G00419, AA39G00720, AA39G00758, AA3G00010, AA3G00057, AA3G00084, AA3G00125, AA3G00250, AA40G00001, AA40G00037, AA40G00216, AA40G00276, AA40G00298, AA40G00309, AA40G00345, AA40G00406, AA40G00407, AA40G00483,
AA40G00537, AA40G00605, AA40G00657, AA40G00669, AA41G00011, AA420G00008, AA42G00045, AA439G00002, AA43G00123, AA44G00202, AA44G00214, AA44G00221, AA44G00304, AA44G00313, AA44G00316, AA44G00318, AA44G00327, AA44G00328, AA44G00368, AA44G00370, AA44G00429, AA44G00478, AA44G00696, AA47G00007, AA47G00008,
AA47G00016, AA481G00003, AA49G00052, AA4G00296, AA503G00002, AA53G00417, AA53G00418, AA53G00423, AA53G00476, AA53G00478, AA53G00531, AA53G00601, AA53G00643, AA53G00758, AA53G01115, AA53G01321, AA53G01325, AA53G01363, AA53G01404, AA549G00004, AA54G00063, AA54G00069, AA54G00111, AA54G00162, AA54G00163,
AA54G00164, AA54G00165, AA54G00166, AA54G00190, AA54G00195, AA54G00275, AA54G00293, AA54G00298, AA54G00319, AA54G00327, AA54G00331, AA55G00061, AA57G00060, AA57G00064, AA57G00089, AA57G00125, AA57G00130, AA57G00136, AA57G00180, AA57G00203, AA57G00208, AA57G00209, AA57G00252, AA57G00291, AA57G00327,
AA57G00340, AA57G00345, AA57G00415, AA57G00456, AA57G00509, AA57G00514, AA592G00001, AA5G00110, AA5G00270, AA5G00286, AA604G00001, AA60G00025, AA60G00064, AA60G00084, AA60G00220, AA60G00259, AA60G00271, AA61G00101, AA61G00107, AA61G00188, AA61G00202, AA61G00243, AA61G00246, AA61G00308, AA61G00312,
AA61G00329, AA61G00391, AA61G00409, AA61G00436, AA62G00018, AA62G00061, AA63G00018, AA64G00027, AA65G00090, AA65G00162, AA65G00171, AA65G00183, AA65G00184, AA65G00186, AA65G00190, AA65G00267, AA68G00022, AA68G00023, AA69G00007, AA6G00001, AA6G00112, AA70G00004, AA74G00011, AA74G00019, AA751G00003,
AA753G00001, AA75G00010, AA76G00006, AA78G00004, AA78G00005, AA78G00011, AA81G00055, AA82G00020, AA87G00017, AA87G00078, AA87G00087, AA87G00158, AA87G00194, AA87G00219, AA87G00249, AA87G00349, AA87G00364, AA87G00403, AA89G00012, AA89G00013, AA8G00060, AA8G00091, AA8G00145, AA8G00153, AA8G00224,
AA8G00309, AA90G00023, AA911G00001, AA93G00012, AA93G00044, AA93G00077, AA93G00144, AA93G00152, AA93G00195, AA93G00267, AA95G00007, AA96G00004, AA96G00045, AA96G00094, AA97G00020, AA99G00011, AA9G00001, AA9G00015, AA9G00029, AA9G00098, AA9G00124, AA9G00162, AA9G00190
